A KEGG organism pathway
Organism: Ectothiorhodospira haloalkaliphila (Prokaryotes > Bacteria > other Gammaproteobacteria > Ectothiorhodospira)
Derived from the reference map by orthology, which does not show that the pathway is active here.
Only part of this genome's gene assignments is listed here.

Reaction sequence 1 (genes listed for only part of it)
1. Chorismate <=> 4-Hydroxybenzoate. 4-Hydroxybenzoate + Pyruvate <=> Chorismate (R01302, EC 4.1.3.40). Catalysed by chorismate lyase / 3-hydroxybenzoate synthase: M911_02890.
2. 4-Hydroxybenzoate + all-trans-Polyprenyl diphosphate => 4-Hydroxy-3-polyprenylbenzoate. all-trans-Polyprenyl diphosphate + 4-Hydroxybenzoate <=> 4-Hydroxy-3-polyprenylbenzoate + Diphosphate (R05000, EC 2.5.1.39). Catalysed by 4-hydroxybenzoate polyprenyltransferase: ubiA (M911_00695).
3. 4-Hydroxy-3-polyprenylbenzoate => 2-Polyprenylphenol. 2-Polyprenylphenol + CO2 <=> 4-Hydroxy-3-polyprenylbenzoate (R04985, EC 4.1.1.98). Catalysed by 4-hydroxy-3-polyprenylbenzoate decarboxylase: M911_00115; flavin prenyltransferase: M911_03515.
4. 2-Polyprenylphenol => 2-Polyprenyl-6-hydroxyphenol. 2-Polyprenylphenol + NADPH + H+ + Oxygen <=> 2-Polyprenyl-6-hydroxyphenol + NADP+ + H2O (R08768, EC 1.14.13.240). Catalysed by 2-polyprenylphenol 6-hydroxylase: M911_13735.
5. 2-Polyprenyl-6-hydroxyphenol => 2-Polyprenyl-6-methoxyphenol. 2-Polyprenyl-6-hydroxyphenol + S-Adenosyl-L-methionine <=> 2-Polyprenyl-6-methoxyphenol + S-Adenosyl-L-homocysteine (R08769, EC 2.1.1.222). Catalysed by 2-polyprenyl-6-hydroxyphenyl methylase / 3-demethylubiquinone-9 3-methyltransferase: M911_08280, M911_09650.
6. 2-Polyprenyl-6-methoxyphenol => 2-Methoxy-6-all-trans-polyprenyl-1,4-benzoquinol. Reaction R12658.
7. 2-Methoxy-6-all-trans-polyprenyl-1,4-benzoquinol => 5-Methoxy-2-methyl-3-(all-trans-polyprenyl)benzene-1,4-diol. S-Adenosyl-L-methionine + 2-Methoxy-6-all-trans-polyprenyl-1,4-benzoquinol <=> S-Adenosyl-L-homocysteine + 5-Methoxy-2-methyl-3-(all-trans-polyprenyl)benzene-1,4-diol (R09737, EC 2.1.1.201). Catalysed by demethylmenaquinone methyltransferase / 2-methoxy-6-polyprenyl-1,4-benzoquinol methylase: ubiE (M911_00480), M911_03080.
8. 5-Methoxy-2-methyl-3-(all-trans-polyprenyl)benzene-1,4-diol => 3-Demethylubiquinol. 5-Methoxy-2-methyl-3-(all-trans-polyprenyl)benzene-1,4-diol + Reduced acceptor + Oxygen <=> 3-Demethylubiquinol + Acceptor + H2O (R12067, EC 1.14.99.60). Catalysed by 3-demethoxyubiquinol 3-hydroxylase: M911_01550.
9. 3-Demethylubiquinol => Ubiquinol. S-Adenosyl-L-methionine + 3-Demethylubiquinol <=> S-Adenosyl-L-homocysteine + Ubiquinol (R12657, EC 2.1.1.64). Catalysed by 2-polyprenyl-6-hydroxyphenyl methylase / 3-demethylubiquinone-9 3-methyltransferase: M911_08280, M911_09650.

Reaction sequence 2 (genes listed for only part of it)
1. Chorismate <=> Isochorismate (R01717, EC 5.4.4.2). Catalysed by menaquinone-specific isochorismate synthase: M911_03125.
2. Isochorismate => 2-Succinyl-5-enolpyruvyl-6-hydroxy-3-cyclohexene-1-carboxylate. Reaction R08165.
3. 2-Succinyl-5-enolpyruvyl-6-hydroxy-3-cyclohexene-1-carboxylate => (1R,6R)-6-Hydroxy-2-succinylcyclohexa-2,4-diene-1-carboxylate. 2-Succinyl-5-enolpyruvyl-6-hydroxy-3-cyclohexene-1-carboxylate <=> (1R,6R)-6-Hydroxy-2-succinylcyclohexa-2,4-diene-1-carboxylate + Pyruvate (R08166, EC 4.2.99.20). Catalysed by 2-succinyl-6-hydroxy-2,4-cyclohexadiene-1-carboxylate synthase: M911_03115.
4. (1R,6R)-6-Hydroxy-2-succinylcyclohexa-2,4-diene-1-carboxylate => 2-Succinylbenzoate. 2-Succinylbenzoate + H2O <=> (1R,6R)-6-Hydroxy-2-succinylcyclohexa-2,4-diene-1-carboxylate (R04031, EC 4.2.1.113). Catalysed by o-succinylbenzoate synthase: M911_03105.
5. 2-Succinylbenzoate => 2-Succinylbenzoyl-CoA. ATP + 2-Succinylbenzoate + CoA <=> AMP + Diphosphate + 2-Succinylbenzoyl-CoA (R04030, EC 6.2.1.26). Catalysed by o-succinylbenzoate---CoA ligase: M911_03100.
6. 2-Succinylbenzoyl-CoA <=> 1,4-Dihydroxy-2-naphthoyl-CoA. 2-Succinylbenzoyl-CoA <=> 1,4-Dihydroxy-2-naphthoyl-CoA + H2O (R07263, EC 4.1.3.36). Catalysed by naphthoate synthase: M911_03110.
7. 1,4-Dihydroxy-2-naphthoyl-CoA => 1,4-Dihydroxy-2-naphthoate. 1,4-Dihydroxy-2-naphthoyl-CoA + H2O <=> 1,4-Dihydroxy-2-naphthoate + CoA (R07262, EC 3.1.2.28). Catalysed by 1,4-dihydroxy-2-naphthoyl-CoA hydrolase: M911_03095.
8. 1,4-Dihydroxy-2-naphthoate + all-trans-Polyprenyl diphosphate => Demethylmenaquinol. all-trans-Polyprenyl diphosphate + 1,4-Dihydroxy-2-naphthoate <=> Demethylmenaquinol + Diphosphate + CO2 (R10757, EC 2.5.1.74). Catalysed by 1,4-dihydroxy-2-naphthoate polyprenyltransferase: M911_11710.
9. Demethylmenaquinol => Menaquinol. Demethylmenaquinol + S-Adenosyl-L-methionine <=> Menaquinol + S-Adenosyl-L-homocysteine (R09736, EC 2.1.1.163). Catalysed by demethylmenaquinone methyltransferase / 2-methoxy-6-polyprenyl-1,4-benzoquinol methylase: ubiE, M911_03080.

Further reactions
- Phylloquinone => Phylloquinol. Phylloquinone + NADH + H+ <=> Phylloquinol + NAD+ (R03816, EC 1.6.5.2). Catalysed by NAD(P)H dehydrogenase (quinone): M911_04205, M911_11470.
- Links 2-Polyprenyl-3-methyl-6-methoxy-1,4-benzoquinone and 2-Polyprenyl-3-methyl-5-hydroxy-6-methoxy-1,4-benzoquinone. 2-Polyprenyl-3-methyl-6-methoxy-1,4-benzoquinone + Reduced acceptor + Oxygen <=> 2-Polyprenyl-3-methyl-5-hydroxy-6-methoxy-1,4-benzoquinone + Acceptor + H2O (R08775, EC 1.14.13.-). Catalysed by 3-demethoxyubiquinol 3-hydroxylase: M911_01550.
- Menaquinone => Menaquinol. Menaquinone + H+ + NADH <=> Menaquinol + NAD+ (R02964, EC 1.6.5.2). Catalysed by NAD(P)H dehydrogenase (quinone): M911_04205, M911_11470.
- 2-Polyprenyl-6-methoxy-1,4-benzoquinone + S-Adenosyl-L-methionine <=> 2-Polyprenyl-3-methyl-6-methoxy-1,4-benzoquinone + S-Adenosyl-L-homocysteine (R08774). Catalysed by demethylmenaquinone methyltransferase / 2-methoxy-6-polyprenyl-1,4-benzoquinol methylase: ubiE, M911_03080.

The pathway described above: Ubiquinone and other terpenoid-quinone biosynthesis - Ectothiorhodospira haloalkaliphila
KEGG pathway hhc00130
Class: Metabolism > Metabolism of cofactors and vitamins

Modules complete in this genome
- Ubiquinone biosynthesis, prokaryotes, chorismate (+ polyprenyl-PP) => ubiquinol (M00117)
